Organism: Rattus norvegicus (translated from human by orthology)
Evidence: text mining, prediction, high-throughput screens or automatic expansion of pathway diagrams; not curated as such by hand

Text-mined or predicted regulation:
- Dipk2a acts on [this gene product] [Sparser; PMID 34177595]
- E2f4 regulates transcription of [this gene product] [HTRIdb, PAZAR, DoRothEA confidence D; PMID 17531812]
- Egr1 regulates transcription of [this gene product] [PAZAR, DoRothEA confidence D; PMID 20690147]
- Prdm14 regulates transcription of [this gene product] [PAZAR, DoRothEA confidence D; PMID 20953172]
- Zfp263 regulates transcription of [this gene product] [PAZAR, DoRothEA confidence D; PMID 19887448]
- Transcription factors without a cited paper, each regulates transcription of [this gene product]: A0A8I5ZMQ8, Ets1, Fos, Foxa1, Hnf4a, Runx1, Tfap2c, Tp53 [PAZAR, DoRothEA confidence D]; A6JL80 [ReMap, DoRothEA confidence D]; E2f6, Max [ENCODE-proximal]

Target: Usp14
Identifier: A0A8I5ZY29